A KEGG organism pathway
Organism: Latilactobacillus parasakei 5-91
Derived from the reference map by orthology, which does not show that the pathway is active here.
Only part of this genome's gene assignments is listed here.

[Reactions]
Enzyme N6-(dihydrolipoyl)lysine => Enzyme N6-(lipoyl)lysine. Enzyme N6-(dihydrolipoyl)lysine + NAD+ <=> Enzyme N6-(lipoyl)lysine + NADH + H+ (R07618, EC 1.8.1.4). Catalysed by dihydrolipoyl dehydrogenase: lpdA (ACPBEH_01015).

The pathway described above: Lysine degradation - Latilactobacillus parasakei 5-91
KEGG pathway lpae00310
Class: Metabolism > Amino acid metabolism
